Organism: Sus scrofa
Source: Rat Genome Database Pathway Ontology annotations
Evidence codes: ISO sequence orthology

Genes annotated directly (7):
- BOC (BOC cell adhesion associated, oncogene regulated): ISO PMID:18772397
- DHH: ISO PMID:11118005
- GLI1 (GLI family zinc finger 1): ISO PMID:18772397
- GLI3 (GLI family zinc finger 3): ISO PMID:18772397
- LRP2 (LDL receptor related protein 2): ISO PMID:18772397
- SHH: ISO PMID:19506583
- SMO (smoothened, frizzled class receptor): ISO PMID:9422511

Pathway: altered Hedgehog signaling pathway
A Hedgehog signaling pathway that deviates from what its normal course should be. Aberrant Hedgehog signaling pathway has been involved in a number of human cancers.
Identifier: PW:0000321
Parent terms: is a Hedgehog signaling pathway; is a altered signaling pathway pertinent to development
